Organism: Pimelobacter simplex VKM Ac-2033D, genome GCF_000785495.1 (Actinomycetota); 2 of 6 orthologous groups of one pathway present.

- PckG, Phosphoenolpyruvate carboxykinase, GTP-dependent (COG1274; EC 4.1.1.32): KR76_RS24975 (WP_038682200.1, 606 aa)
  oxaloacetate + GTP = phosphoenolpyruvate + GDP + CO2
- SuhB, Archaeal fructose-1,6-bisphosphatase (COG0483; EC 3.1.3.11): KR76_RS03040 (WP_052138178.1, 261 aa), KR76_RS10050 (WP_038678014.1, 298 aa), KR76_RS11865 (WP_038678501.1, 263 aa), KR76_RS19880 (WP_038680706.1, 259 aa)
  beta-D-fructose 1,6-bisphosphate + H2O = beta-D-fructose 6-phosphate + phosphate
Not found in this genome: PpsA (COG0574), PckA (COG1866), Fbp (COG0158), FbpC (COG3855)

Pathway or system: Gluconeogenesis.
